A KEGG organism pathway
Organism: Euwallacea similis (Eukaryotes > Animals > Insects > Coleoptera)
Projected from a reference pathway through KEGG orthologs, so not all of it need apply to this organism.

Reaction sequence 1:
(1) L-Tyrosine <=> 3-(4-Hydroxyphenyl)pyruvate. L-Tyrosine + 2-Oxoglutarate <=> 3-(4-Hydroxyphenyl)pyruvate + L-Glutamate (R00734, EC 2.6.1.1, 2.6.1.5). Catalysed by aspartate aminotransferase: 136412447; tyrosine aminotransferase: Tat (136412245); aspartate aminotransferase, cytoplasmic: Got1 (136414938); aspartate aminotransferase, mitochondrial: Got2 (136414092).
(2) 3-(4-Hydroxyphenyl)pyruvate => Homogentisate. 3-(4-Hydroxyphenyl)pyruvate + Oxygen <=> Homogentisate + CO2 (R02521, EC 1.13.11.27). Catalysed by 4-hydroxyphenylpyruvate dioxygenase: Hpd (136410011).
(3) Homogentisate => 4-Maleylacetoacetate. Homogentisate + Oxygen <=> 4-Maleylacetoacetate (R02519, EC 1.13.11.5). Catalysed by homogentisate 1,2-dioxygenase: hgo (136408249).
(4) 4-Maleylacetoacetate <=> 4-Fumarylacetoacetate (R03181, EC 5.2.1.2). Catalysed by maleylacetoacetate isomerase: 136419677.
(5) 4-Fumarylacetoacetate => Acetoacetate + Fumarate. Acetoacetate + Fumarate <=> 4-Fumarylacetoacetate + H2O (R01364, EC 3.7.1.2). Catalysed by fumarylacetoacetase: Faa (136416202).

Reaction sequence 2 (genes listed for only part of it):
(1) L-Tyrosine => 3,4-Dihydroxy-L-phenylalanine. L-Tyrosine + Oxygen <=> 3,4-Dihydroxy-L-phenylalanine + H2O (R00731, EC 1.14.18.1). Catalysed by tyrosinase: PPO2 (136418084). Alternatively: Tetrahydrobiopterin + L-Tyrosine + Oxygen <=> 3,4-Dihydroxy-L-phenylalanine + Dihydrobiopterin + H2O (R01815, EC 1.14.16.2). Catalysed by tyrosine 3-monooxygenase: ple (136411283).
(2) 3,4-Dihydroxy-L-phenylalanine => Dopamine. 3,4-Dihydroxy-L-phenylalanine <=> Dopamine + CO2 (R02080, EC 4.1.1.28). Catalysed by aromatic-L-amino-acid/L-tryptophan decarboxylase: 136408988, 136408989, 136409311.
(3) Dopamine => L-Noradrenaline. Dopamine + 2 Ascorbate + Oxygen <=> L-Noradrenaline + 2 Monodehydroascorbate + H2O (R02535, EC 1.14.17.1). Catalysed by dopamine beta-monooxygenase: Tbh (136411037).
(4) L-Noradrenaline => L-Adrenaline. Reaction R02533. No gene is listed for this step.

Further reactions:
* 3,4-Dihydroxyphenylacetaldehyde => 3,4-Dihydroxyphenylacetate. 3,4-Dihydroxyphenylacetaldehyde + NAD+ + H2O <=> 3,4-Dihydroxyphenylacetate + NADH + H+ (R03300, EC 1.2.1.5). Catalysed by aldehyde dehydrogenase (NAD(P)+): 136411280.
* 3,4-Dihydroxyphenylacetaldehyde => 3,4-Dihydroxyphenylacetate. 3,4-Dihydroxyphenylacetaldehyde + NADP+ + H2O <=> 3,4-Dihydroxyphenylacetate + NADPH + H+ (R03302, EC 1.2.1.5). Catalysed by aldehyde dehydrogenase (NAD(P)+): 136411280.
* L-Dopachrome <=> 5,6-Dihydroxyindole-2-carboxylate (R03673, EC 5.3.3.12). Catalysed by dopachrome tautomerase: Y-f (136411564).
* L-Tyrosine => Tyramine. L-Tyrosine <=> Tyramine + CO2 (R00736, EC 4.1.1.28). Catalysed by aromatic-L-amino-acid/L-tryptophan decarboxylase: 136408988, 136408989, 136409311.
* 4-Hydroxyphenylacetaldehyde <=> 4-Hydroxyphenylacetate. 4-Hydroxyphenylacetaldehyde + NAD+ + H2O <=> 4-Hydroxyphenylacetate + NADH + H+ (R02695, EC 1.2.1.5). Catalysed by aldehyde dehydrogenase (NAD(P)+): 136411280.
* 3-Fumarylpyruvate => Pyruvate + Fumarate. 3-Fumarylpyruvate + H2O <=> Fumarate + Pyruvate (R01085, EC 3.7.1.5). Catalysed by acylpyruvate hydrolase: 136408152, 136412968.
* 4-Hydroxyphenylacetaldehyde <=> 4-Hydroxyphenylacetate. 4-Hydroxyphenylacetaldehyde + NADP+ + H2O <=> 4-Hydroxyphenylacetate + NADPH + H+ (R02697, EC 1.2.1.5). Catalysed by aldehyde dehydrogenase (NAD(P)+): 136411280.
* 3-(4-Hydroxyphenyl)pyruvate <=> 2-Hydroxy-3-(4-hydroxyphenyl)propenoate (R03342, EC 5.3.2.1). Catalysed by phenylpyruvate tautomerase: 136416486.
* 3-Methoxy-4-hydroxyphenylacetaldehyde => Homovanillate. 3-Methoxy-4-hydroxyphenylacetaldehyde + NAD+ + H2O <=> Homovanillate + NADH + H+ (R04888, EC 1.2.1.5). Catalysed by aldehyde dehydrogenase (NAD(P)+): 136411280.
* 3-Methoxy-4-hydroxyphenylacetaldehyde => Homovanillate. 3-Methoxy-4-hydroxyphenylacetaldehyde + NADP+ + H2O <=> Homovanillate + NADPH + H+ (R04889, EC 1.2.1.5). Catalysed by aldehyde dehydrogenase (NAD(P)+): 136411280.
* 3,4-Dihydroxymandelaldehyde <=> 3,4-Dihydroxymandelate. 3,4-Dihydroxymandelaldehyde + NAD+ + H2O <=> 3,4-Dihydroxymandelate + NADH + H+ (R04882, EC 1.2.1.5). Catalysed by aldehyde dehydrogenase (NAD(P)+): 136411280.
* 3,4-Dihydroxymandelaldehyde <=> 3,4-Dihydroxymandelate. 3,4-Dihydroxymandelaldehyde + NADP+ + H2O <=> 3,4-Dihydroxymandelate + NADPH + H+ (R04883, EC 1.2.1.5). Catalysed by aldehyde dehydrogenase (NAD(P)+): 136411280.
* 3-Methoxy-4-hydroxyphenylglycolaldehyde => 3-Methoxy-4-hydroxymandelate. 3-Methoxy-4-hydroxyphenylglycolaldehyde + NAD+ + H2O <=> 3-Methoxy-4-hydroxymandelate + NADH + H+ (R04891, EC 1.2.1.5). Catalysed by aldehyde dehydrogenase (NAD(P)+): 136411280.
* 3-Methoxy-4-hydroxyphenylglycolaldehyde => 3-Methoxy-4-hydroxymandelate. 3-Methoxy-4-hydroxyphenylglycolaldehyde + NADP+ + H2O <=> 3-Methoxy-4-hydroxymandelate + NADPH + H+ (R04892, EC 1.2.1.5). Catalysed by aldehyde dehydrogenase (NAD(P)+): 136411280.
* 3,4-Dihydroxyphenylethyleneglycol <=> 3,4-Dihydroxymandelaldehyde. 3,4-Dihydroxyphenylethyleneglycol + NAD+ <=> 3,4-Dihydroxymandelaldehyde + NADH + H+ (R04880, EC 1.1.1.1). Catalysed by S-(hydroxymethyl)glutathione dehydrogenase / alcohol dehydrogenase: Fdh (136408881).

Other genes on the map:
* Tdc1 (136418628): aromatic-L-amino-acid decarboxylase-like [K22329; EC 4.1.1.25]
* Tdc2 (136418686): aromatic-L-amino-acid decarboxylase-like isoform X1 [K22329; EC 4.1.1.25]

Name of this pathway: Tyrosine metabolism - Euwallacea similis
KEGG pathway esim00350
Class: Metabolism > Amino acid metabolism

Modules complete in this genome:
* Tyrosine degradation, tyrosine => homogentisate (M00044)
